KBase model GCF_000016325.1: Riboflavin metabolism
Organism: Enterobacter sp. 638
9 reactions and 6 genes.
The model file names no subsystems; reactions are grouped by the subsystem or pathway that their identifiers have in BiGG, VMH, KEGG or MetaCyc, so a group may be only a fragment of its pathway.

1. D-ribulose 5-phosphate formate-lyase (L-3,4-dihydroxybutan-2-one 4-phosphate-forming), EC 4.1.99.12
   D-Ribulose5-phosphate => Formate + H+ + 3-4-dihydroxy-2-butanone4-phosphate  (cytosol)
   Genes: ENT638_RS17820 and ENT638_RS11300
   KEGG R07281

2. 5-amino-6-(D-ribitylamino)uracil butanedionetransferase, EC 2.5.1.78
   4--1-D-Ribitylamino-5-aminouracil + 3-4-dihydroxy-2-butanone4-phosphate <=> 2 H2O + Phosphate + H+ + 6-7-Dimethyl-8--1-D-ribityllumazine  (cytosol)
   Genes: ENT638_RS04585
   KEGG R04457

3. 6,7-Dimethyl-8-(1-D-ribityl)lumazine:6,7-dimethyl-8-(1-D-ribityl)lumazine 2,3-butanediyltransferase, EC 2.5.1.9
   H+ + 2 6-7-Dimethyl-8--1-D-ribityllumazine => Riboflavin + 4--1-D-Ribitylamino-5-aminouracil  (cytosol)
   Genes: ENT638_RS09255
   KEGG R00066

4. ATP:riboflavin 5'-phosphotransferase, EC 2.7.1.26
   ATP + Riboflavin <=> ADP + FMN + H+  (cytosol)
   Genes: ENT638_RS03045
   KEGG R00549

5. ATP:FMN adenylyltransferase, EC 2.7.7.2
   ATP + FMN => PPi + FAD  (cytosol)
   Genes: ENT638_RS03045
   KEGG R00161

6. GTP 7,8-8,9-dihydrolase (diphosphate-forming), EC 3.5.4.25
   3 H2O + GTP => PPi + Formate + 3 H+ + 2,5-Diamino-6-(5'-phosphoribosylamino)-4-pyrimidineone  (cytosol)
   Genes: ENT638_RS11300
   KEGG R00425

7. 2,5-Diamino-6-hydroxy-4-(5-phosphoribosylamino)-pyrimidine 2-aminohydrolase, EC 3.5.4.26
   H2O + H+ + 2,5-Diamino-6-(5'-phosphoribosylamino)-4-pyrimidineone => NH3 + 5-Amino-6--5-phosphoribosylaminouracil  (cytosol)
   Genes: ENT638_RS04580
   KEGG R03459

8. 5-amino-6-(5-phosphoribitylamino)uracil:NADP+ 1'-oxidoreductase, EC 1.1.1.193
   NADP + 5-Amino-6--5-phosphoribitylaminouracil <=> NADPH + H+ + 5-Amino-6--5-phosphoribosylaminouracil  (cytosol)
   Genes: ENT638_RS04580
   KEGG R03458

9. pyrimidine phosphatase, EC 3.1.3.-, 3.1.3.104
   H2O + 5-Amino-6--5-phosphoribitylaminouracil => Phosphate + 4--1-D-Ribitylamino-5-aminouracil  (cytosol)
   KEGG R07280